icosapentaenoate biosynthesis III (8-desaturase, mammals) in Paragemmobacter aquarius
Subsystem of Gemmobacter-aquarius (paromita98/RECONSTRUCTION-OF-GENOME-SCALE-METABOLIC-MODEL), a genome-scale metabolic model of Paragemmobacter aquarius. It holds 33 reactions.

1. Butanoate:CoA ligase (AMP-forming) (rxn00873_c0), EC 6.2.1.3
   ATP + CoA + Butyrate => PPi + H+ + AMP + Butyryl-CoA  (cytosol)

2. Palmitate:CoA ligase (AMP-forming) (rxn00947_c0), EC 6.2.1.3
   ATP + CoA + Palmitate => PPi + H+ + AMP + Palmitoyl-CoA  (cytosol)

3. FACOAL140(ISO) (rxn05247_c0), EC 6.2.1.3
   ATP + CoA + fa1 => PPi + AMP + fa1coa  (cytosol)

4. FACOAL150(anteiso) (rxn05248_c0), EC 6.2.1.3
   ATP + CoA + fa4 => PPi + AMP + fa4coa  (cytosol)

5. FACOAL150(ISO) (rxn05249_c0), EC 6.2.1.3
   ATP + CoA + fa3 => PPi + AMP + fa3coa  (cytosol)

6. FACOAL160(ISO) (rxn05250_c0), EC 6.2.1.3
   ATP + CoA + fa6 => PPi + AMP + fa6coa  (cytosol)

7. FACOAL170(anteiso) (rxn05251_c0), EC 6.2.1.3
   ATP + CoA + fa12 => PPi + AMP + fa12coa  (cytosol)

8. FACOAL170(ISO) (rxn05252_c0), EC 6.2.1.3
   ATP + CoA + fa11 => PPi + AMP + fa11coa  (cytosol)

9. acyl-coenzyme A ligase (rxn05736_c0), EC 6.2.1.3
   ATP + CoA + Myristic acid => PPi + H+ + AMP + Myristoyl-CoA  (cytosol)

10. fatty-acid-CoA ligase (decanoate transport via vectoral Co-A coupling) (rxn08448_c0), EC 6.2.1.3
   ATP [cytosol] + CoA [cytosol] + H+ [extracellular space] + Decanoate [extracellular space] => PPi [cytosol] + 2 H+ [cytosol] + AMP [cytosol] + Decanoyl-CoA [cytosol]

11. fatty-acid-CoA ligase (dodecanoate transport via vectoral Co-A coupling) (rxn08449_c0), EC 6.2.1.3
   ATP [cytosol] + CoA [cytosol] + H+ [extracellular space] + ddca [extracellular space] => PPi [cytosol] + 2 H+ [cytosol] + AMP [cytosol] + Lauroyl-CoA [cytosol]

12. fatty-acid-CoA ligase (tetradecanoate transport via vectoral Co-A coupling) (rxn08450_c0), EC 6.2.1.3
   ATP [cytosol] + CoA [cytosol] + H+ [extracellular space] + Myristic acid [extracellular space] => PPi [cytosol] + 2 H+ [cytosol] + AMP [cytosol] + Myristoyl-CoA [cytosol]

13. fatty-acid-CoA ligase (tetradecenoate transport via vectoral Co-A coupling) (rxn08451_c0), EC 6.2.1.3
   ATP [cytosol] + CoA [cytosol] + H+ [extracellular space] + tetradecenoate [extracellular space] => PPi [cytosol] + H+ [cytosol] + AMP [cytosol] + Tetradecenoyl-CoA [cytosol]

14. fatty-acid-CoA ligase (hexadecanoate transport via vectoral Co-A coupling) (rxn08452_c0), EC 6.2.1.3
   ATP [cytosol] + CoA [cytosol] + H+ [extracellular space] + Palmitate [extracellular space] => PPi [cytosol] + 2 H+ [cytosol] + AMP [cytosol] + Palmitoyl-CoA [cytosol]

15. fatty-acid-CoA ligase (hexadecenoate transport via vectoral Co-A coupling) (rxn08453_c0), EC 6.2.1.3
   ATP [cytosol] + CoA [cytosol] + H+ [extracellular space] + hexadecenoate [extracellular space] => PPi [cytosol] + H+ [cytosol] + AMP [cytosol] + Hexadecenoyl-CoA [cytosol]

16. fatty-acid-CoA ligase (octadecanoate transport via vectoral Co-A coupling) (rxn08454_c0), EC 6.2.1.3
   ATP [cytosol] + CoA [cytosol] + H+ [extracellular space] + ocdca [extracellular space] => PPi [cytosol] + 2 H+ [cytosol] + AMP [cytosol] + strcoa [cytosol]

17. fatty-acid-CoA ligase (octadecenoate transport via vectoral Co-A coupling) (rxn08455_c0), EC 6.2.1.3
   ATP [cytosol] + CoA [cytosol] + H+ [extracellular space] + octadecenoate [extracellular space] => PPi [cytosol] + H+ [cytosol] + AMP [cytosol] + Octadecenoyl-CoA [cytosol]

18. fatty-acid-CoA ligase (hexanoate transport via vectoral Co-A coupling) (rxn08456_c0), EC 6.2.1.3
   ATP [cytosol] + CoA [cytosol] + H+ [extracellular space] + Hexanoate [extracellular space] => PPi [cytosol] + 2 H+ [cytosol] + AMP [cytosol] + Hexanoyl-CoA [cytosol]

19. fatty-acid-CoA ligase (octanoate transport via vectoral Co-A coupling) (rxn08457_c0), EC 6.2.1.3
   ATP [cytosol] + CoA [cytosol] + H+ [extracellular space] + octanoate [extracellular space] => PPi [cytosol] + 2 H+ [cytosol] + AMP [cytosol] + Octanoyl-CoA [cytosol]

20. octanoyl-CoA ligase (rxn09444_c0), EC 6.2.1.3
   ATP + CoA + octanoate => PPi + H+ + AMP + Octanoyl-CoA  (cytosol)

21. fatty-acid--CoA ligase (octadecynoate) (rxn09447_c0), EC 6.2.1.3
   ATP + CoA + octadecynoate => PPi + AMP + Octadecynoyl-CoA  (cytosol)

22. acyl-coenzyme A ligase (rxn09449_c0), EC 6.2.1.3
   ATP + CoA + ocdca => PPi + H+ + AMP + strcoa  (cytosol)

23. acyl-coenzyme A ligase (rxn09452_c0), EC 6.2.1.3
   ATP + CoA + ddca => PPi + H+ + AMP + Lauroyl-CoA  (cytosol)

24. fatty-acid--CoA ligase (decanoate), peroxisomal (rxn09453_c0), EC 6.2.1.3
   ATP + CoA + Decanoate => PPi + H+ + AMP + Decanoyl-CoA  (cytosol)

25. fatty-acid--CoA ligase (Iso-C16:1) (rxn10019_c0), EC 6.2.1.3
   ATP + CoA + Fatty acid (Iso-C16:1) <=> PPi + H+ + AMP + Iso-C16:1 CoA  (cytosol)

26. fatty-acid--CoA ligase (anteiso-C17:1) (rxn10020_c0), EC 6.2.1.3
   ATP + CoA + Fatty acid (Anteiso-C17:1) <=> PPi + H+ + AMP + Anteiso-C17:1 CoA  (cytosol)

27. fatty-acid--CoA ligase (Iso-C17:1) (rxn10021_c0), EC 6.2.1.3
   ATP + CoA + Fatty acid (Iso-C17:1) <=> PPi + H+ + AMP + Iso-C17:1 CoA  (cytosol)

28. fatty-acid--CoA ligase (Iso-C14:0) (rxn10404_c0), EC 6.2.1.3
   ATP + CoA + fa1 => PPi + AMP + Iso-C14:0 CoA  (cytosol)

29. fatty-acid--CoA ligase (anteiso-C15:0) (rxn10405_c0), EC 6.2.1.3
   ATP + CoA + fa4 => PPi + AMP + Anteiso-C15:0 CoA  (cytosol)

30. fatty-acid--CoA ligase (Iso-C15:0) (rxn10406_c0), EC 6.2.1.3
   ATP + CoA + fa3 => PPi + AMP + Iso-C15:0 CoA  (cytosol)

31. fatty-acid--CoA ligase (Iso-C16:0) (rxn10407_c0), EC 6.2.1.3
   ATP + CoA + fa6 => PPi + AMP + Iso-C16:0 CoA  (cytosol)

32. fatty-acid--CoA ligase (Iso-C17:0) (rxn10409_c0), EC 6.2.1.3
   ATP + CoA + fa11 => PPi + AMP + Iso-C17:0 CoA  (cytosol)

33. acyl coa transferase (c18:1(c9)) (rxn12282_c0), EC 6.2.1.3
   ATP + CoA + Oleate => PPi + H+ + AMP + cis-octadec-9-enoyl-coa  (cytosol)